L-methionine biosynthesis via salvage pathway in Aneurinibacillus migulanus

Class: Amino-acid biosynthesis. Proteins placed by automatic annotation (unreviewed entries).

Sub-pathway: S-methyl-5-thio-alpha-D-ribose 1-phosphate from S-methyl-5'-thioadenosine (hydrolase route)
Step 2 of 2: S-methyl-5-thioribose kinase (EC 2.7.1.100). Genes: mtnK (AF333_04930, A0A0D1YEW0)
  5-(methylsulfanyl)-D-ribose + ATP = 5-(methylsulfanyl)-alpha-D-ribose 1-phosphate + ADP + H(+) [RHEA:22312]

Sub-pathway: L-methionine from S-methyl-5-thio-alpha-D-ribose 1-phosphate
Step 1 of 6: S-methyl-5-thioribose-1-phosphate isomerase (EC 5.3.1.23). Genes: mtnA (AF333_25260, A0A0D1W111)
  5-(methylsulfanyl)-alpha-D-ribose 1-phosphate = 5-(methylsulfanyl)-D-ribulose 1-phosphate [RHEA:19989]
Step 2 of 6: methylthioribulose 1-phosphate dehydratase (EC 4.2.1.109). Genes: mtnB (AF333_30885, A0A0M0G4E4)
  5-(methylsulfanyl)-D-ribulose 1-phosphate = 5-methylsulfanyl-2,3-dioxopentyl phosphate + H2O [RHEA:15549]
Step 4 of 6: 2-hydroxy-3-keto-5-methylthiopentenyl-1-phosphate phosphatase (EC 3.1.3.87). Genes: mtnX (AF333_30890, A0A0D1XPF1)
  2-hydroxy-5-methylsulfanyl-3-oxopent-1-enyl phosphate + H2O = 1,2-dihydroxy-5-(methylsulfanyl)pent-1-en-3-one + phosphate [RHEA:14481]
Step 5 of 6: acireductone dioxygenase (Fe(2+)-requiring) (EC 1.13.11.54); acireductone dioxygenase (Ni(2+)-requiring) (EC 1.13.11.53). Genes: mtnD (AF333_30880, A0A0D1WCH5)
  1,2-dihydroxy-5-(methylsulfanyl)pent-1-en-3-one + O2 = 4-methylsulfanyl-2-oxobutanoate + formate + 2 H(+) [RHEA:24504]
  1,2-dihydroxy-5-(methylsulfanyl)pent-1-en-3-one + O2 = 3-(methylsulfanyl)propanoate + CO + formate + 2 H(+) [RHEA:14161]

Not placed at a step:
Other members. Genes: AF333_25520 (A0A0D1UYN1)
